Carbohydrate-active enzymes of one genome, by CAZy family (locus or protein name [GenBank protein]).
Glycoside Hydrolases (GH) in 66 proteins; GlycosylTransferases (GT) in 45 proteins; Polysaccharide Lyases (PL) in 2 proteins; Carbohydrate Esterases (CE) in 4 proteins; Carbohydrate-Binding Modules (CBM) in 13 proteins

GH1
  L6W09_20710 [XRX93008.1]
  L6W09_11180 [XRX89180.1]
  L6W09_17405 [XRX90323.1]
  L6W09_04015 [XRX91607.1]
  L6W09_03740 [XRX91555.1]
  L6W09_13610 [XRX89623.1]
  L6W09_13615 [XRX89624.1]
GH2
  L6W09_10270 [XRX92736.1]
  L6W09_15815 [XRX90036.1]
GH3
  L6W09_12215 (NagZ) [XRX89368.1]
  L6W09_11510 [XRX89238.1]
  L6W09_06880 (BglX) [XRX92122.1]
GH4
  L6W09_13620 [XRX89625.1]
  L6W09_11550 [XRX89246.1]
  L6W09_20005 [XRX90786.1]
  L6W09_05355 [XRX92774.1]
GH5
  L6W09_15655 [XRX90005.1]
GH8
  L6W09_00900 (BcsZ) [XRX91018.1]
GH13
  L6W09_03005 (TreC) [XRX91419.1]
  L6W09_00665 [XRX90976.1]
  L6W09_20820 (TreY) [XRX92916.1]
  L6W09_14395 [XRX89763.1]
  L6W09_09460 [XRX92583.1]
  L6W09_14390 [XRX89762.1]
  L6W09_10545 [XRX89054.1]
GH15
  L6W09_15715 [XRX90016.1]
GH18+CBM5
  L6W09_16980 [XRX90248.1]
GH19+CBM73
  L6W09_16215 [XRX90105.1]
GH20
  L6W09_14140 [XRX92853.1]
GH23
  L6W09_03220 (MltC) [XRX92757.1]
  L6W09_05205 (MltF) [XRX91813.1]
  L6W09_08715 (EmtA) [XRX92452.1]
  L6W09_17125 (SltY) [XRX90274.1]
GH23+CBM50
  L6W09_16085 (MltD) [XRX90085.1]
GH24
  L6W09_03840 [XRX92763.1]
  L6W09_17620 [XRX90362.1]
  L6W09_09785 (fragment) [XRX92644.1]
GH31
  L6W09_00190 [XRX90885.1]
  L6W09_00655 (YicI) [XRX90974.1]
  L6W09_13455 [XRX89592.1]
GH32
  L6W09_17945 [XRX90426.1]
GH36
  L6W09_19505 [XRX90696.1]
GH37
  L6W09_08735 [XRX92456.1]
  L6W09_10265 [XRX92735.1]
GH42
  L6W09_17450 [XRX90331.1]
GH43
  L6W09_16570 [XRX92869.1]
GH51
  L6W09_10815 [XRX89107.1]
GH53
  L6W09_17455 [XRX90332.1]
GH65
  L6W09_09495 [XRX92590.1]
GH73
  L6W09_12355 (FlgJ) [XRX89396.1]
GH77
  L6W09_01445 (MalQ) [XRX91125.1]
GH88
  L6W09_13275 [XRX89558.1]
GH102
  L6W09_04150 (MltA) [XRX91632.1]
GH103
  L6W09_04485 (MltB) [XRX91695.1]
GH105
  L6W09_08175 [XRX92352.1]
GH108
  L6W09_16990 [XRX90250.1]
GH154
  L6W09_13265 [XRX89556.1]
GH186
  L6W09_09865 [XRX92659.1]
  L6W09_12505 (MdoG) [XRX92840.1]
GHnc
  L6W09_00670 [XRX90977.1]
  L6W09_19990 [XRX90783.1]
GT1
  L6W09_03305 [XRX91473.1]
GT2
  L6W09_00890 (BcsA) [XRX91016.1]
  L6W09_01100 [XRX91057.1]
  L6W09_00605 [XRX90965.1]
  L6W09_00395 [XRX90924.1]
  L6W09_07235 [XRX92187.1]
  L6W09_00405 [XRX90926.1]
  L6W09_12500 (MdoH) [XRX89424.1]
  L6W09_07095 (WcaA) [XRX92161.1]
  L6W09_07115 (WcaE) [XRX92163.1]
  L6W09_10300 [XRX89005.1]
  L6W09_17160 [XRX92876.1]
  L6W09_00460 [XRX90936.1]
GT4
  L6W09_07105 (WcaC) [XRX92162.1]
  L6W09_00415 [XRX90928.1]
  L6W09_07170 (WcaL) [XRX92174.1]
  L6W09_00410 [XRX90927.1]
  L6W09_07140 (WcaI) [XRX92168.1]
GT5
  L6W09_01395 (GlgA) [XRX91115.1]
GT9
  L6W09_00425 (RfaC) [XRX90930.1]
  L6W09_00420 (RfaQ) [XRX90929.1]
  L6W09_00430 (RfaF) [XRX90931.1]
GT19
  L6W09_16235 (LpxB) [XRX90109.1]
GT20
  L6W09_08050 (OtsA) [XRX92328.1]
  L6W09_01040 [XRX91045.1]
GT26
  L6W09_19075 (WecG) [XRX92889.1]
GT28
  L6W09_16670 (MurG) [XRX90190.1]
GT30
  L6W09_00400 (WaaA) [XRX90925.1]
GT32
  L6W09_20725 [XRX93011.1]
GT35
  L6W09_01400 (GlgP) [XRX91116.1]
  L6W09_01440 (MalP) [XRX91124.1]
GT41
  L6W09_07825 [XRX92289.1]
GT51
  L6W09_16385 (MrcB) [XRX90138.1]
  L6W09_01545 (MrcA) [XRX91145.1]
  L6W09_05370 (PbpC) [XRX92775.1]
  L6W09_18310 (MtgA) [XRX90493.1]
GT56
  L6W09_19085 [XRX90623.1]
GT60
  L6W09_14630 [XRX89808.1]
GT107+GT107
  L6W09_17145 [XRX92875.1]
GT112
  L6W09_11435 [XRX89225.1]
GT119
  L6W09_14315 (MrdB) [XRX89747.1]
  L6W09_16675 (FtsW) [XRX90191.1]
GT120
  L6W09_19080 (WzyE) [XRX90622.1]
GT121
  L6W09_00455 [XRX92745.1]
GTnc
  L6W09_00465 [XRX90937.1]
PL22
  L6W09_03955 [XRX91595.1]
  L6W09_03945 [XRX91593.1]
CE8
  L6W09_10655 [XRX89076.1]
  L6W09_13770 [XRX89655.1]
CE9
  L6W09_14170 (NagA) [XRX89725.1]
CE11
  L6W09_16640 (LpxC) [XRX90184.1]
CBM34+GH13
  L6W09_15375 (MalZ) [XRX89950.1]
CBM48+GH13
  L6W09_01380 (GlgB) [XRX91112.1]
  L6W09_20825 (TreZ) [XRX92917.1]
  L6W09_20815 (GlgX) [XRX92915.1]
  L6W09_01385 (GlgX) [XRX91113.1]
CBM50
  L6W09_03805 (ActS) [XRX91567.1]
  L6W09_08300 (MepM) [XRX92373.1]
  L6W09_04395 (NlpD) [XRX92764.1]
  L6W09_08225 (LysM) [XRX92808.1]
CBMnc
  L6W09_02810 [XRX91380.1]

The entry described above is Cronobacter dublinensis subsp. lactaridi LMG 23825.